Organism: Corynebacterium liangguodongii. Proteins placed by automatic annotation (unreviewed entries).

Sub-pathway: acetyl-CoA from acetate
Step 1 of 2: acetate kinase (EC 2.7.2.1). Genes: ackA (C3E79_09645, A0A2S0WG87)
  acetate + ATP = acetyl phosphate + ADP [RHEA:11352]

Pathway: acetyl-CoA biosynthesis (metabolic intermediate biosynthesis) in Corynebacterium liangguodongii.
